(R)-pantothenate biosynthesis in Micromonas pusilla CCMP1545

Class: Cofactor biosynthesis. Proteins placed by automatic annotation (unreviewed entries).

Sub-pathway: (R)-pantoate from 3-methyl-2-oxobutanoate
Step 1 of 2: 3-methyl-2-oxobutanoate hydroxymethyltransferase (EC 2.1.2.11). Genes: MICPUCDRAFT_34318 (C1MW11)
  (6R)-5,10-methylene-5,6,7,8-tetrahydrofolate + 3-methyl-2-oxobutanoate + H2O = 2-dehydropantoate + (6S)-5,6,7,8-tetrahydrofolate [RHEA:11824]

Sub-pathway: (R)-pantothenate from (R)-pantoate and beta-alanine
Step 1 of 1: pantoate--beta-alanine ligase (AMP-forming) (EC 6.3.2.1). Genes: MICPUCDRAFT_15500 (C1MNU1)
  (R)-pantoate + beta-alanine + ATP = (R)-pantothenate + AMP + diphosphate + H(+) [RHEA:10912]
